Pathway: Gap junction - Mauremys reevesii (Reeves's turtle)
KEGG pathway mrv04540
Organism: Mauremys reevesii (Reeves's turtle) (Eukaryotes > Animals > Reptiles > Testudines)
Derived from the reference map by orthology, which does not show that the pathway is active here.
Class: Cellular Processes > Cellular community - eukaryotes

## Interactions and regulation (reference wiring, genes placed by orthology)
  Key: -> activation, -| inhibition, => induced expression, =| repressed expression, --- binding, -+- dissociation, ..> indirect effect, -/- lost interaction, ... state change.
  LPAR1/120387550 [LPAR1] is linked to 1-Acyl-sn-glycerol 3-phosphate (relation type not given)
  LPAR1/120387550 [LPAR1] -> GNAI3/GNAI2/120393873 [GNAI]
  GNAI3/GNAI2/120393873 [GNAI] -> HRAS group (HRAS, KRAS, NRAS, 120388368 [KRAS])
  HRAS group -> RAF1
  RAF1 -> MAP2K1/MAP2K2
  MAP2K1/MAP2K2 -> MAPK1/MAPK3
  MAPK1/MAPK3 -| GJA1/GJD2/120388668 [GJD2] (phosphorylation)
  GJA1/GJD2/120388668 [GJD2] --- GJA1/GJD2/120388668 [GJD2]; LOC120373192
  GJA1 --- GJA1
  EGF group (EGF, PDGFA, PDGFB, PDGFD, PDGFC) -> EGFR/PDGFRA/PDGFRB
  EGFR/PDGFRA/PDGFRB -> GRB2; SRC
  GRB2 -> SOS1/SOS2
  SOS1/SOS2 -> HRAS group
  SRC -> MAP3K2
  SRC ..> GJA1/GJD2/120388668 [GJD2]
  MAP3K2 -> MAP2K5
  MAP2K5 -> MAPK7
  MAPK7 -| GJA1/GJD2/120388668 [GJD2] (phosphorylation)
  CSNK1D -> GJA1 (phosphorylation)
  GJA1 --- TUBA1B group (TUBA1B, TUBA1A, LOC120372463, LOC120374723, LOC120374724, LOC120390990, LOC120393414, LOC120395364, LOC120395365, LOC120395366, LOC120395367, LOC120408631, LOC120408641); TUBB1 group (TUBB1, TUBB3, TUBB4B, TUBB4A, TUBB, TUBB6, LOC120396473, LOC120396475)
  ADRB1 is linked to L-Noradrenaline (relation type not given)
  ADRB1 -> GNAS
  GNAS -> ADCY1 group (ADCY1, ADCY2, ADCY3, ADCY4, ADCY5, ADCY6, ADCY7, ADCY8, ADCY9)
  ADCY1 group is linked to PRKACB group (PRKACB, LOC120391063, LOC120391064, LOC120391216, LOC120404799) via 3',5'-Cyclic AMP
  PRKACB group ..> GJA1/GJD2/120388668 [GJD2]
  CDK1 -| GJA1/GJD2/120388668 [GJD2] (phosphorylation)
  DRD1 is linked to Dopamine (relation type not given)
  DRD1 -> GNAS
  DRD2 is linked to Dopamine (relation type not given)
  DRD2 -> GNAI3/GNAI2/120393873 [GNAI]
  GNAI3/GNAI2/120393873 [GNAI] -| ADCY1 group
  HTR2B/HTR2C/HTR2A is linked to Serotonin (relation type not given)
  HTR2B/HTR2C/HTR2A -> GNA11/120408086 [GNAQ]
  GNA11/120408086 [GNAQ] -> PLCB4 group (PLCB4, PLCB1, PLCB2, PLCB3)
  PLCB4 group is linked to PRKCA/PRKCB/PRKCG via Diacylglycerol
  PLCB4 group is linked to ITPR1/ITPR2/ITPR3 via D-myo-Inositol 1,4,5-trisphosphate
  PRKCA/PRKCB/PRKCG ..> GJA1/GJD2/120388668 [GJD2]
  ITPR1/ITPR2/ITPR3 is linked to PRKCA/PRKCB/PRKCG via Calcium cation
  GRM1/GRM5 is linked to L-Glutamate (relation type not given)
  GRM1/GRM5 -> GNA11/120408086 [GNAQ]
  GUCY1A2 group (GUCY1A2, GUCY1A1, GUCY1B1, 120372715 [GUCY1B], 120373856 [GUCY1B]) is linked to PRKG1 via 3',5'-Cyclic GMP
  GUCY1A2 group is linked to Nitric oxide (relation type not given)
  PRKG1 ..> GJA1/GJD2/120388668 [GJD2]

## Genes
  CDK1 (120369453): cyclin-dependent kinase 1 [K02087; EC 2.7.11.22, 2.7.11.23]
  PRKCA (120383347): protein kinase C alpha type isoform X1 [K02677; EC 2.7.11.13]
  HRAS (120405072): GTPase HRas [K02833]
  SOS1 (120402208): son of sevenless homolog 1 [K03099]
  SOS2 (120404572): son of sevenless homolog 2 [K03099]
  ADRB1 (120408953): adrenergic receptor beta-1 [K04141]
  DRD1 (120370566): dopamine receptor D1 [K04144]
  DRD2 (120375857): dopamine receptor D2 [K04145]
  HTR2B (120371916): 5-hydroxytryptamine receptor 2 [K04157]
  HTR2C (120372000): 5-hydroxytryptamine receptor 2 [K04157]
  HTR2A (120397725): 5-hydroxytryptamine receptor 2 [K04157]
  120387550: lysophosphatidic acid receptor 1 [K04289]
  LPAR1 (120408203): lysophosphatidic acid receptor 1 [K04289]
  PRKACB (120369997): cAMP-dependent protein kinase catalytic subunit beta isoform X1 [K04345; EC 2.7.11.11]
  LOC120391063 (120391063): cAMP-dependent protein kinase catalytic subunit alpha-like [K04345; EC 2.7.11.11]
  LOC120391064 (120391064): cAMP-dependent protein kinase catalytic subunit alpha [K04345; EC 2.7.11.11]
  LOC120391216 (120391216): cAMP-dependent protein kinase catalytic subunit alpha-like [K04345; EC 2.7.11.11]
  LOC120404799 (120404799): cAMP-dependent protein kinase catalytic subunit alpha-like [K04345; EC 2.7.11.11]
  EGF (120407021): pro-epidermal growth factor isoform X1 [K04357]
  PDGFA (120373866): platelet-derived growth factor subunit A isoform X1 [K04359]
  EGFR (120397061): epidermal growth factor receptor isoform X1 [K04361; EC 2.7.10.1]
  PDGFRA (120407146): platelet-derived growth factor receptor alpha isoform X1 [K04363; EC 2.7.10.1]
  GRB2 (120383202): growth factor receptor-bound protein 2 isoform X1 [K04364]
  RAF1 (120409502): RAF proto-oncogene serine/threonine-protein kinase isoform X1 [K04366; EC 2.7.11.1]
  MAP2K1 (120373628): dual specificity mitogen-activated protein kinase kinase 1 isoform X1 [K04368; EC 2.7.12.2]
  MAP2K2 (120391732): dual specificity mitogen-activated protein kinase kinase 2 [K04369; EC 2.7.12.2]
  MAPK1 (120386132): mitogen-activated protein kinase 1 [K04371; EC 2.7.11.24]
  MAPK3 (120404454): mitogen-activated protein kinase 3 isoform X1 [K04371; EC 2.7.11.24]
  MAP3K2 (120374714): mitogen-activated protein kinase kinase kinase 2 [K04420; EC 2.7.11.25]
  MAP2K5 (120373331): dual specificity mitogen-activated protein kinase kinase 5 isoform X1 [K04463; EC 2.7.12.2]
  MAPK7 (120403296): mitogen-activated protein kinase 7 [K04464; EC 2.7.11.24]
  GRM1 (120402034): metabotropic glutamate receptor 1 [K04603]
  GRM5 (120383806): metabotropic glutamate receptor 5 [K04604]
  120393873: guanine nucleotide-binding protein G(i) subunit alpha-1 [K04630]
  GNAI3 (120404345): guanine nucleotide-binding protein G(i) subunit alpha-3 [K04630]
  GNAI2 (120409233): guanine nucleotide-binding protein G(i) subunit alpha-2 [K04630]
  GNAS (120380328): guanine nucleotide-binding protein G(s) subunit alpha isoform X1 [K04632]
  120408086: guanine nucleotide-binding protein G(q) subunit alpha [K04634]
  GNA11 (120391557): guanine nucleotide-binding protein subunit alpha-11 isoform X1 [K04635]
  ITPR1 (120409030): inositol 1,4,5-trisphosphate receptor type 1 isoform X1 [K04958]
  ITPR2 (120407194): inositol 1,4,5-trisphosphate receptor type 2 isoform X1 [K04959]
  ITPR3 (120403535): inositol 1,4,5-trisphosphate receptor type 3 isoform X1 [K04960]
  PDGFRB (120369946): platelet-derived growth factor receptor beta isoform X1 [K05089; EC 2.7.10.1]
  PDGFD (120368976): platelet-derived growth factor D isoform X1 [K05450]
  PDGFC (120407035): platelet-derived growth factor C [K05450]
  LOC120373192 (120373192): tight junction protein ZO-1-like isoform X1 [K05701]
  SRC (120380485): proto-oncogene tyrosine-protein kinase Src [K05704; EC 2.7.10.2]
  PLCB4 (120401080): 1-phosphatidylinositol 4,5-bisphosphate phosphodiesterase beta-4 isoform X1 [K05858; EC 3.1.4.11]
  PLCB1 (120401393): 1-phosphatidylinositol 4,5-bisphosphate phosphodiesterase beta-1 isoform X1 [K05858; EC 3.1.4.11]
  PLCB2 (120403585): 1-phosphatidylinositol 4,5-bisphosphate phosphodiesterase beta-2 isoform X1 [K05858; EC 3.1.4.11]
  PLCB3 (120408928): 1-phosphatidylinositol 4,5-bisphosphate phosphodiesterase beta-3 [K05858; EC 3.1.4.11]
  GJA1 (120400348): gap junction alpha-1 protein [K07372]
  120388668: gap junction delta-2 protein-like [K07373]
  GJD2 (120404579): gap junction delta-2 protein isoform X1 [K07373]
  LOC120372463 (120372463): tubulin alpha-3 chain isoform X1 [K07374]
  LOC120374723 (120374723): tubulin alpha-1D chain [K07374]
  LOC120374724 (120374724): tubulin alpha-4A chain [K07374]
  TUBA1B (120390845): tubulin alpha-1B chain isoform X1 [K07374]
  TUBA1A (120390925): tubulin alpha-1A chain [K07374]
  LOC120390990 (120390990): tubulin alpha-1C chain [K07374]
  LOC120393414 (120393414): tubulin alpha-8 chain isoform X1 [K07374]
  LOC120395364 (120395364): tubulin alpha-3 chain-like [K07374]
  LOC120395365 (120395365): tubulin alpha-3 chain-like isoform X1 [K07374]
  LOC120395366 (120395366): tubulin alpha-3 chain-like [K07374]
  LOC120395367 (120395367): tubulin alpha-3 chain [K07374]
  LOC120408631 (120408631): tubulin alpha-8 chain-like isoform X1 [K07374]
  LOC120408641 (120408641): tubulin alpha-8 chain isoform X1 [K07374]
  TUBB1 (120381123): tubulin beta-1 chain isoform X1 [K07375]
  TUBB3 (120384676): tubulin beta-3 chain [K07375]
  TUBB4B (120386745): tubulin beta-4B chain [K07375]
  TUBB4A (120391072): tubulin beta-4A chain [K07375]
  TUBB (120392506): tubulin beta chain [K07375]
  LOC120396473 (120396473): tubulin beta-1 chain-like [K07375]
  LOC120396475 (120396475): tubulin beta-2 chain isoform X1 [K07375]
  TUBB6 (120399217): tubulin beta-6 chain isoform X1 [K07375]
  PRKG1 (120409369): cGMP-dependent protein kinase 1 isoform X1 [K07376; EC 2.7.11.12]
  120388368: ras-like protein isoform X1 [K07827]
  KRAS (120407327): GTPase KRas isoform X1 [K07827]
  NRAS (120404663): GTPase NRas [K07828]
  ADCY1 (120398088): adenylate cyclase type 1 [K08041; EC 4.6.1.1]
  ADCY2 (120397653): adenylate cyclase type 2 [K08042; EC 4.6.1.1]
  ADCY3 (120401447): adenylate cyclase type 3 isoform X1 [K08043; EC 4.6.1.1]
  ADCY4 (120380361): adenylate cyclase type 4 isoform X1 [K08044; EC 4.6.1.1]
  ADCY5 (120374831): adenylate cyclase type 5 isoform X1 [K08045; EC 4.6.1.1]
  ADCY6 (120391118): adenylate cyclase type 6 isoform X1 [K08046; EC 4.6.1.1]
  ADCY7 (120384768): adenylate cyclase type 7 [K08047; EC 4.6.1.1]
  ADCY8 (120399258): adenylate cyclase type 8 [K08048; EC 4.6.1.1]
  ADCY9 (120373164): adenylate cyclase type 9 isoform X1 [K08049; EC 4.6.1.1]
  CSNK1D (120383289): casein kinase I isoform X1 [K08959; EC 2.7.11.1]
  GUCY1A2 (120395944): guanylate cyclase soluble subunit alpha-2 [K12318; EC 4.6.1.2]
  GUCY1A1 (120405517): guanylate cyclase soluble subunit alpha-1 isoform X1 [K12318; EC 4.6.1.2]
  120372715: guanylate cyclase soluble subunit beta-2-like isoform X1 [K12319; EC 4.6.1.2]
  120373856: guanylate cyclase soluble subunit beta-2-like isoform X1 [K12319; EC 4.6.1.2]
  GUCY1B1 (120407050): guanylate cyclase soluble subunit beta-1 isoform X1 [K12319; EC 4.6.1.2]
  PDGFB (120391070): platelet-derived growth factor subunit B isoform X1 [K17386]
  PRKCB (120372765): protein kinase C beta type isoform X1 [K19662; EC 2.7.11.13]
  PRKCG (120388263): protein kinase C gamma type isoform X1 [K19663; EC 2.7.11.13]
